AMP biosynthesis via salvage pathway in Pseudomonas leptonychotis

Class: Purine metabolism. Proteins placed by automatic annotation (unreviewed entries).

Sub-pathway: AMP from ADP
Step 1 of 1: adenylate kinase (EC 2.7.4.3). Genes: adk (D8779_01900, A0A4T2A000)
  AMP + ATP = 2 ADP [RHEA:12973]

Sub-pathway: AMP from adenine
Step 1 of 1: adenine phosphoribosyltransferase (EC 2.4.2.7). Genes: apt (D8779_20260, A0A4T1ZR00)
  AMP + diphosphate = 5-phospho-alpha-D-ribose 1-diphosphate + adenine [RHEA:16609]
